Urea cycle in Tahibacter aquaticus

Class: Nitrogen metabolism. Proteins placed by automatic annotation (unreviewed entries).

Sub-pathway: L-ornithine and urea from L-arginine
Step 1 of 1: arginase (EC 3.5.3.1). Genes: DFR29_101478 (A0A4R6ZAS2)
  L-arginine + H2O = urea + L-ornithine [RHEA:20569]
